One subsystem of Path2Models BMID000000140318, a genome-scale metabolic model of Brachyspira intermedia (strain ATCC 51140 / PWS/A): 3 reactions and 4 genes.
The model assigns no subsystems; reactions are grouped by the KEGG pathway of their KEGG reaction, so a group may be only a fragment of its pathway. Arrows are two-way because the pipeline did not curate directions.

1. L-tyrosine:2-oxoglutarate aminotransferase, EC 2.6.1.1, 2.6.1.5, 2.6.1.57, 2.6.1.9
   2-oxoglutarate + L-tyrosine zwitterion ⇌ 3-(4-hydroxyphenyl)pyruvate + L-glutamate  (intracellular)
   Genes: BINT_RS04525 or BINT_RS04530 or BINT_RS12965 or hisC

2. L-Tyrosine:oxygen oxidoreductase (deaminating), EC 1.4.3.2
   H(+) + H2O + dioxygen + L-tyrosine zwitterion ⇌ H(+) + NH4(+) + 3-(4-hydroxyphenyl)pyruvate + hydrogen peroxide  (intracellular)
   Genes: BINT_RS04525 or BINT_RS04530 or BINT_RS12965 or hisC

3. L-tyrosine:pyruvate aminotransferase, EC 2.6.1.58
   pyruvate + L-tyrosine zwitterion ⇌ 3-(4-hydroxyphenyl)pyruvate + L-alanine zwitterion  (intracellular)
   Genes: BINT_RS04525 or BINT_RS04530 or BINT_RS12965 or hisC

Genes: BINT_RS04525, BINT_RS04530, BINT_RS12965, hisC

Subsystem: Tyrosine metabolism